Pathway: alpha-Linolenic acid metabolism - Marinomonas profundi
KEGG pathway mprf00592
Organism: Marinomonas profundi (Prokaryotes > Bacteria > other Gammaproteobacteria > Marinomonas)
Derived from the reference map by orthology, which does not show that the pathway is active here.
Class: Metabolism > Lipid metabolism

Reactions
  3-Oxo-OPC8-CoA => OPC6-CoA. OPC6-CoA + Acetyl-CoA <=> CoA + 3-Oxo-OPC8-CoA (R07891, EC 2.3.1.16). Catalysed by acetyl-CoA acyltransferase: fadA (J8N69_01225).
  3-Oxo-OPC6-CoA => OPC4-CoA. OPC4-CoA + Acetyl-CoA <=> CoA + 3-Oxo-OPC6-CoA (R07895, EC 2.3.1.16). Catalysed by acetyl-CoA acyltransferase: fadA.
  3-Oxo-OPC4-CoA => (+)-7-Isojasmonic acid CoA. (+)-7-Isojasmonic acid CoA + Acetyl-CoA <=> CoA + 3-Oxo-OPC4-CoA (R07899, EC 2.3.1.16). Catalysed by acetyl-CoA acyltransferase: fadA.
  Phosphatidylcholine => (9Z,12Z,15Z)-Octadecatrienoic acid. Phosphatidylcholine + H2O <=> 1-Acyl-sn-glycero-3-phosphocholine + (9Z,12Z,15Z)-Octadecatrienoic acid (R07859, EC 3.1.1.4). Catalysed by phospholipase A1/A2: J8N69_03020.
  Phosphatidylcholine => (9Z,12Z,15Z)-Octadecatrienoic acid. Phosphatidylcholine + H2O <=> 2-Acyl-sn-glycero-3-phosphocholine + (9Z,12Z,15Z)-Octadecatrienoic acid (R07860, EC 3.1.1.32). Catalysed by phospholipase A1/A2: J8N69_03020.
